Organism: Glycine max
Source: MapMan bin assignment (MapMan store resource 533)

Genes assigned to this bin (34):
glyma.04g039700 glyma.06g113900 glyma.17g240900 LOC100306465 LOC100500299 LOC100526881 LOC100777284 LOC100779069 LOC100780416 LOC100780686 LOC100783014 LOC100784575 LOC100785290 LOC100786013 LOC100787213 LOC100787418 LOC100788837 LOC100792734 LOC100793907 LOC100800642 LOC100803211 LOC100803627 LOC100805963 LOC100807785 LOC100808448
LOC100808611 LOC100809024 LOC100812055 LOC100818517 LOC100819874 LOC100819907 LOC100820042 LOC100820322 LOC547939

MapMan bin: Protein homeostasis > ubiquitin-proteasome system > ubiquitin-fold protein conjugation > ubiquitin conjugation (ubiquitylation) > ubiquitin-ligase E3 activities > RING-domain E3 ligase activities > RING-H2-class ligase activities > CTL-subclass ligase
Identifier: 19.2.2.1.4.3.3.3
Parent bin: Protein homeostasis > ubiquitin-proteasome system > ubiquitin-fold protein conjugation > ubiquitin conjugation (ubiquitylation) > ubiquitin-ligase E3 activities > RING-domain E3 ligase activities > RING-H2-class ligase activities
